CDP-diacylglycerol biosynthesis in Echinicola strongylocentroti

Class: Phospholipid metabolism. Proteins placed by automatic annotation (unreviewed entries).

Sub-pathway: CDP-diacylglycerol from sn-glycerol 3-phosphate
Step 3 of 3: phosphatidate cytidylyltransferase (EC 2.7.7.41). Genes: DN752_13625 (A0A2Z4IK66)
  a 1,2-diacyl-sn-glycero-3-phosphate + CTP + H(+) = a CDP-1,2-diacyl-sn-glycerol + diphosphate [RHEA:16229]
